Biosynthesis of siderophore group nonribosomal peptides - Mycobacterium kansasii ATCC 12478
KEGG pathway mkn01053
Organism: Mycobacterium kansasii ATCC 12478 (Prokaryotes > Bacteria > Actinomycetota > Mycobacterium)
The steps and any description are KEGG's general ones. This genome's genes are matched to them by orthology.
Only part of this genome's gene assignments is listed here.
Class: Metabolism > Metabolism of terpenoids and polyketides

## Reactions
* Chorismate <=> Isochorismate (R01717, EC 5.4.4.2). Catalysed by isochorismate synthase: MKAN_21645.
* Isochorismate => Salicylate. Isochorismate <=> Salicylate + Pyruvate (R06602, EC 4.2.99.21). Catalysed by salicylate synthetase: MKAN_04925.

## Other genes on the map
* entE (MKAN_04900): mycobactin salicyl-AMP ligase [K04787; EC 6.3.2.-]
* MKAN_04860: peptide synthetase [K04788]
* MKAN_07100: beta-ketoacyl synthase [K04790]
* MKAN_07115: peptide synthetase [K04792]
